# Sulfur metabolism - Terrilactibacillus sp. S3-3
KEGG pathway tei00920
Organism: Terrilactibacillus sp. S3-3 (Prokaryotes > Bacteria > Bacilli > Terrilactibacillus)
Genes are placed on KEGG's reference pathway by orthology. The organism may not use every step.
Only part of this genome's gene assignments is listed here.
Class: Metabolism > Energy metabolism

## Reactions
  Adenylyl sulfate => 3'-Phosphoadenylyl sulfate. ATP + Adenylyl sulfate <=> ADP + 3'-Phosphoadenylyl sulfate (R00509, EC 2.7.1.25). Catalysed by adenylylsulfate kinase: cysC (QS257_11470).
  L-Serine => O-Acetyl-L-serine. L-Serine + Acetyl-CoA <=> O-Acetyl-L-serine + CoA (R00586, EC 2.3.1.30). Catalysed by serine O-acetyltransferase: cysE (QS257_00755).
  O-Succinyl-L-homoserine + Hydrogen sulfide => Succinate + L-Homocysteine. O-Succinyl-L-homoserine + Hydrogen sulfide <=> L-Homocysteine + Succinate (R01288, EC 2.5.1.48). Catalysed by cystathionine gamma-synthase: QS257_03375.
  Thiosulfate => Sulfite. Thiosulfate + Cyanide ion <=> Sulfite + Thiocyanate (R01931, EC 2.8.1.1). Catalysed by thiosulfate/3-mercaptopyruvate sulfurtransferase: QS257_15330.
  Alkanesulfonate => Sulfite. Alkanesulfonate + Reduced FMN + Oxygen <=> Aldehyde + FMN + Sulfite + H2O (R07210, EC 1.14.14.5). Catalysed by FMN reductase: QS257_02720; alkanesulfonate monooxygenase: QS257_12605.
  Methanesulfonic acid => Sulfite. Methanesulfonic acid + Reduced FMN + Oxygen <=> FMN + Sulfite + H2O + Formaldehyde (R10206, EC 1.14.14.34, 1.14.14.5). Catalysed by FMN reductase: QS257_02720; alkanesulfonate monooxygenase: QS257_12605.

## Other genes on the map
  QS257_12655: ABC transporter ATP-binding protein [K15555; EC 7.6.2.14]
